A KEGG organism pathway
Organism: Latimeria chalumnae (coelacanth) (Eukaryotes > Animals > Fishes > Coelacanthiformes)
The steps and any description are KEGG's general ones. This genome's genes are matched to them by orthology.

[Interactions and regulation (reference wiring, genes placed by orthology)]
Key: -> activation, -| inhibition, => induced expression, =| repressed expression, --- binding, -+- dissociation, ..> indirect effect, -/- lost interaction, ... state change.
VEGFBA/VEGFAA -> KDR
KDR -> SH2D2A; PLCG1/PLCG2/102352804 [PLCG1]; SHC2; PTK2; PXN; CDC42; PIK3CD group (PIK3CD, PIK3CA, PIK3CB, PIK3R1, PIK3R3B, 102351332 [PIK3CA_B_D]); SRC
PLCG1/PLCG2/102352804 [PLCG1] -> PPP3CC group (PPP3CC, PPP3CA, PPP3R1, 102352270 [PPP3C], 102346544 [PPP3C], 102353071 [PPP3C]); PLA2G4F group (PLA2G4F, PLA2G4A, 102351206 [PLA2G4], 102360293 [PLA2G4]) via Calcium cation
PLCG1/PLCG2/102352804 [PLCG1] -> PRKCA/PRKCB/PRKCG via Diacylglycerol
PLCG1/PLCG2/102352804 [PLCG1] --- SH2D2A
PRKCA/PRKCB/PRKCG -> RAF1B
PRKCA/PRKCB/PRKCG -> SPHK1/SPHK2 (phosphorylation)
SPHK1/SPHK2 ..> HRAS group (HRAS, KRAS, NRAS, 102357700 [KRAS])
HRAS group -> RAF1B
RAF1B -> MAP2K1/MAP2K2A (phosphorylation)
MAP2K1/MAP2K2A -> MAPK1/102354262 [ERK] (phosphorylation)
MAPK1/102354262 [ERK] -> PLA2G4F group
PPP3CC group -> NFATC2A (dephosphorylation)
NFATC2A => PTGS2
SRC -> PIK3CD group
PIK3CD group -> RAC1A group (RAC1A, RAC2, RAC3, 102352006 [RAC1]); AKT1/AKT2/AKT3A via Phosphatidylinositol-3,4,5-trisphosphate
AKT1/AKT2/AKT3A -| CASP9; BADB (phosphorylation)
CDC42 -> MAPK11/MAPK12A/MAPK14
MAPK11/MAPK12A/MAPK14 -> MAPKAPK2/MAPKAPK3 (phosphorylation)
MAPKAPK2/MAPKAPK3 -> HSPB1 (phosphorylation)

[Genes]
VEGFBA (102347582): vascular endothelial growth factor B [K05448]
VEGFAA (102367264): vascular endothelial growth factor A [K05448]
KDR (102362684): kinase insert domain receptor [K05098; EC 2.7.10.1]
SH2D2A (102353615): SH2 domain containing 2A [K08273]
PLCG1 (102362442): phospholipase C gamma 1 [K01116; EC 3.1.4.11]
102352804: 1-phosphatidylinositol 4,5-bisphosphate phosphodiesterase gamma-1-like [K01116; EC 3.1.4.11]
PLCG2 (102358132): phospholipase C gamma 2 [K05859; EC 3.1.4.11]
PRKCA (102361415): protein kinase C alpha [K02677; EC 2.7.11.13]
PRKCB (102364971): protein kinase C beta [K19662; EC 2.7.11.13]
PRKCG (102352260): protein kinase C gamma [K19663; EC 2.7.11.13]
SPHK1 (102350955): sphingosine kinase 1 [K04718; EC 2.7.1.91]
SPHK2 (102367258): sphingosine kinase 2 [K04718; EC 2.7.1.91]
HRAS (102355427): HRas proto-oncogene, GTPase [K02833]
KRAS (102352473): KRAS proto-oncogene, GTPase [K07827]
102357700: GTPase HRas-like [K07827]
NRAS (102361045): neuroblastoma RAS viral oncogene homolog [K07828]
RAF1B (102357545): Raf-1 proto-oncogene, serine/threonine kinase [K04366; EC 2.7.11.1]
MAP2K1 (102358560): mitogen-activated protein kinase kinase 1 [K04368; EC 2.7.12.2]
MAP2K2A (102350370): mitogen-activated protein kinase kinase 2 [K04369; EC 2.7.12.2]
MAPK1 (102355992): mitogen-activated protein kinase 1 [K04371; EC 2.7.11.24]
102354262: mitogen-activated protein kinase 3 [K04371; EC 2.7.11.24]
102351206: cytosolic phospholipase A2 [K16342; EC 3.1.1.4]
PLA2G4F (102356324): phospholipase A2 group IVF [K16342; EC 3.1.1.4]
PLA2G4A (102352898): phospholipase A2 group IVA [K16342; EC 3.1.1.4]
102360293: cytosolic phospholipase A2 [K16342; EC 3.1.1.4]
102352270: serine/threonine-protein phosphatase 2B catalytic subunit [K04348; EC 3.1.3.16]
PPP3CC (102361410): protein phosphatase 3 catalytic subunit gamma [K04348; EC 3.1.3.16]
102346544: serine/threonine-protein phosphatase 2B catalytic subunit [K04348; EC 3.1.3.16]
PPP3CA (102363964): serine/threonine-protein phosphatase 2B catalytic subunit alpha isoform [K04348; EC 3.1.3.16]
102353071: serine/threonine-protein phosphatase 2B catalytic subunit [K04348; EC 3.1.3.16]
PPP3R1 (102367157): protein phosphatase 3 regulatory subunit B, alpha [K06268]
NFATC2A (102352958): nuclear factor of activated T-cells 2 [K17332]
PTGS2 (102352257): prostaglandin-endoperoxide synthase 2 [K11987; EC 1.14.99.1]
PTK2 (102356941): protein tyrosine kinase 2 [K05725; EC 2.7.10.2]
SHC2 (102355047): SHC adaptor protein 2 [K17447]
PXN (102361125): paxillin [K05760]
CDC42 (102358869): cell division cycle 42 [K04393]
MAPK11 (102354316): mitogen-activated protein kinase 11 [K04441; EC 2.7.11.24]
MAPK12A (102354774): mitogen-activated protein kinase 12 [K04441; EC 2.7.11.24]
MAPK14 (102358042): mitogen-activated protein kinase 14 [K04441; EC 2.7.11.24]
MAPKAPK2 (102362783): mitogen-activated protein kinase-activated protein kinase 2 [K04443; EC 2.7.11.1]
MAPKAPK3 (102347953): mitogen-activated protein kinase-activated protein kinase 3 [K04444; EC 2.7.11.1]
HSPB1 (102362208): heat shock protein family B (small) member 1 [K04455]
SRC (102360542): SRC proto-oncogene, non-receptor tyrosine kinase [K05704; EC 2.7.10.2]
PIK3CD (102351622): phosphatidylinositol-4,5-bisphosphate 3-kinase catalytic subunit delta [K00922; EC 2.7.1.153]
PIK3CA (102350948): phosphatidylinositol-4,5-bisphosphate 3-kinase catalytic subunit alpha [K00922; EC 2.7.1.153]
102351332: phosphatidylinositol 4,5-bisphosphate 3-kinase catalytic subunit alpha isoform-like [K00922; EC 2.7.1.153]
PIK3CB (102359335): phosphatidylinositol-4,5-bisphosphate 3-kinase catalytic subunit beta [K00922; EC 2.7.1.153]
PIK3R1 (102353218): phosphoinositide-3-kinase regulatory subunit 1 [K02649]
PIK3R3B (102348007): phosphatidylinositol 3-kinase regulatory subunit gamma [K02649]
RAC1A (102367135): ras-related C3 botulinum toxin substrate 1 (rho family, small GTP binding protein Rac1) [K04392]
102352006: ras-related C3 botulinum toxin substrate 1-like [K04392]
RAC2 (102351732): ras-related C3 botulinum toxin substrate 2 [K07860]
RAC3 (102364586): ras-related C3 botulinum toxin substrate 3 (rho family, small GTP binding protein Rac3) [K07861]
AKT1 (102359797): AKT serine/threonine kinase 1 [K04456; EC 2.7.11.1]
AKT2 (102359272): AKT serine/threonine kinase 2 [K04456; EC 2.7.11.1]
AKT3A (102346546): AKT serine/threonine kinase 3 [K04456; EC 2.7.11.1]
CASP9 (102362720): caspase 9 [K04399; EC 3.4.22.62]
BADB (102363793): BCL2 associated agonist of cell death [K02158]

[Compounds on the reference map, across all species]
Calcium cation; Diacylglycerol; Nitric oxide; D-myo-Inositol 1,4,5-trisphosphate; Prostaglandin I2; Phosphatidylinositol-3,4,5-trisphosphate

The pathway described above: VEGF signaling pathway - Latimeria chalumnae (coelacanth)
KEGG pathway lcm04370
Class: Environmental Information Processing > Signal transduction

There is now much evidence that VEGFR-2 is the major mediator of VEGF-driven responses in endothelial cells and it is considered to be a crucial signal transducer in both physiologic and pathologic angiogenesis. The binding of VEGF to VEGFR-2 leads to a cascade of different signaling pathways, resulting in the up-regulation of genes involved in mediating the proliferation and migration of endothelial cells and promoting their survival and vascular permeability. For example, the binding of VEGF to VEGFR-2 leads to dimerization of the receptor, followed by intracellular activation of the PLCgamma;PKC-Raf kinase-MEK-mitogen-activated protein kinase (MAPK) pathway and subsequent initiation of DNA synthesis and cell growth, whereas activation of the phosphatidylinositol 3' -kinase (PI3K)-Akt pathway leads to increased endothelial-cell survival. Activation of PI3K, FAK, and p38 MAPK is implicated in cell migration signaling.

[Related pathways]
Arachidonic acid metabolism; MAPK signaling pathway; Calcium signaling pathway; Focal adhesion
